# Lipid metabolism > phytosterol metabolism > phytosterol C4-demethylation complex > methylsterol monooxygenase component SMO2

Organism: Solanum lycopersicum
Source: MapMan bin assignment (MapMan store resource 539)

Genes assigned to this bin (2):
- LOC100736533 (sterol methyl oxidase 2)
- SMO4 (4-methylsterol oxidase)

Identifier: 5.5.2.2
Parent bin: Lipid metabolism > phytosterol metabolism > phytosterol C4-demethylation complex
